# Butanoate metabolism - Bifidobacterium pseudocatenulatum
KEGG pathway bpsc00650
Organism: Bifidobacterium pseudocatenulatum (Prokaryotes > Bacteria > Actinomycetota > Bifidobacterium)
Genes are placed on KEGG's reference pathway by orthology. The organism may not use every step.
Class: Metabolism > Carbohydrate metabolism

[Reactions]
- Succinate <=> Fumarate. Quinone + Succinate <=> Hydroquinone + Fumarate (R02164, EC 1.3.5.1). Catalysed by succinate dehydrogenase flavoprotein subunit: BBPC_0661; succinate dehydrogenase iron-sulfur subunit: BBPC_0660.
- Pyruvate => Acetyl-CoA. Acetyl-CoA + Formate <=> CoA + Pyruvate (R00212, EC 2.3.1.54). Catalysed by formate C-acetyltransferase: BBPC_1111.
- Pyruvate => (S)-2-Acetolactate. (S)-2-Acetolactate + CO2 <=> 2 Pyruvate (R00226, EC 2.2.1.6). Catalysed by acetolactate synthase I/II/III large subunit: BBPC_0227; acetolactate synthase I/III small subunit: BBPC_0226.
- Butanal => Butanoyl-CoA. Butanal + CoA + NAD+ <=> Butanoyl-CoA + NADH + H+ (R01172, EC 1.2.1.10). Catalysed by acetaldehyde dehydrogenase / alcohol dehydrogenase: BBPC_0335.

[Compounds on the reference map, across all species]
Pyruvate; Acetyl-CoA; L-Glutamate; 2-Oxoglutarate; Succinate; Succinyl-CoA; Fumarate; Methanol; Butanoyl-CoA; Acetoacetate; Acetone; Succinate semialdehyde; Butanoic acid; Acetoacetyl-CoA; 4-Aminobutanoate; (S)-3-Hydroxy-3-methylglutaryl-CoA; (R)-Malate; Diacetyl; (R)-Acetoin; Crotonoyl-CoA; 4-Hydroxybutanoic acid; (R)-3-Hydroxybutanoate; (S)-3-Hydroxybutanoyl-CoA; Maleic acid; Butanal; (S)-Acetoin; Propan-2-ol; Vinylacetyl-CoA; Glutaconyl-1-CoA; Butanoylphosphate; 2-Hydroxyglutarate; (R,R)-Butane-2,3-diol; (S,S)-Butane-2,3-diol; 2-Hydroxyglutaryl-CoA; (R)-3-Hydroxybutanoyl-CoA; (R)-3-((R)-3-Hydroxybutanoyloxy)butanoate; (S)-2-Acetolactate; 1-Butanol; Poly-beta-hydroxybutyrate; 3-Butynoate; 3-Butyn-1-al; 3-Butyn-1-ol; 4-Hydroxybutyryl-CoA; Methyl acetate; meso-2,3-Butanediol; Propane; Butane

[Related pathways]
- Glycolysis / Gluconeogenesis; Citrate cycle (TCA cycle); Alanine, aspartate and glutamate metabolism; Arginine and proline metabolism; Pyruvate metabolism; Vitamin B6 metabolism
